FMN biosynthesis in Xenorhabdus nematophila ATCC 19061

Class: Cofactor biosynthesis. Proteins placed by automatic annotation (unreviewed entries).

Sub-pathway: FMN from riboflavin (ATP route)
Step 1 of 1: riboflavin kinase (EC 2.7.1.26); FAD synthase (EC 2.7.7.2). Genes: ribF (XNC1_3786, D3VB42)
  riboflavin + ATP = FMN + ADP + H(+) [RHEA:14357]
  FMN + ATP + H(+) = FAD + diphosphate [RHEA:17237]
